Membrane Lipid Metabolism in Thermus islandicus DSM 21543
Subsystem of EMBL GEMs Thermus islandicus DSM 21543, a genome-scale metabolic model of Thermus islandicus DSM 21543. It holds 49 reactions and 21 genes.
The model file names no subsystems; reactions are grouped by the subsystem or pathway that their identifiers have in BiGG, VMH, KEGG or MetaCyc, so a group may be only a fragment of its pathway.

- 3-Oxooctadecanoyl-CoA + Coenzyme A <=> Acetyl-CoA + Palmitoyl-CoA (n-C16:0CoA) in the cytosol. Acetyl-CoA acyltransferase (hexadecanoyl-CoA), (r), no gene assigned.
- 2 Acetyl-CoA <=> Acetoacetyl-CoA + Coenzyme A in the cytosol. Acetyl-CoA C-acetyltransferase (EC 2.3.1.9), encoded by WP_022798042.1 or WP_022798236.1 or WP_022799322.1.
- Acetoacetyl-CoA + H+ + Nicotinamide adenine dinucleotide - reduced <=> (S)-3-Hydroxybutanoyl-CoA + Nicotinamide adenine dinucleotide in the cytosol. 3-hydroxyacyl-CoA dehydrogenase (acetoacetyl-CoA) (EC 1.1.1.35), encoded by WP_022797941.1.
- (S)-3-Hydroxybutanoyl-CoA <=> Crotonoyl-CoA + H2O in the cytosol. 3-hydroxyacyl-CoA dehydratase (3-hydroxybutanoyl-CoA) (EC 4.2.1.55), encoded by WP_022798928.1 or WP_022799198.1.
- Butanoyl-CoA + Flavin adenine dinucleotide oxidized <=> Crotonoyl-CoA + Flavin adenine dinucleotide reduced in the cytosol. Acyl-CoA dehydrogenase (butanoyl-CoA) (EC 1.3.99.3), encoded by WP_022798018.1 or WP_022798038.1 or WP_022799268.1.
- (S)-3-Hydroxybutanoyl-CoA + Nicotinamide adenine dinucleotide => Acetoacetyl-CoA + H+ + Nicotinamide adenine dinucleotide - reduced in the cytosol. 3-hydroxyacyl-CoA dehydrogenase (acetoacetyl-CoA) (EC 1.1.1.35), encoded by WP_022798753.1.
- Acetyl-CoA + Butanoyl-CoA <=> 3-Oxohexanoyl-CoA + Coenzyme A in the cytosol. Acetyl-CoA C-acyltransferase (butanoyl-CoA) (r) (EC 2.3.1.9), encoded by WP_022799322.1.
- 3-Oxohexanoyl-CoA + H+ + Nicotinamide adenine dinucleotide - reduced <=> (S)-3-Hydroxyhexanoyl-CoA + Nicotinamide adenine dinucleotide in the cytosol. 3-hydroxyacyl-CoA dehydrogenase (3-oxohexanoyl-CoA) (EC 1.1.1.35), encoded by WP_022797941.1 or WP_028490804.1.
- (S)-3-Hydroxyhexanoyl-CoA <=> H2O + Trans-Hex-2-enoyl-CoA in the cytosol. 3-hydroxyacyl-CoA dehydratase (3-hydroxyhexanoyl-CoA) (EC 4.2.1.74), encoded by WP_022798928.1 or WP_022799198.1.
- Flavin adenine dinucleotide oxidized + Hexanoyl-CoA (n-C6:0CoA) <=> Flavin adenine dinucleotide reduced + Trans-Hex-2-enoyl-CoA in the cytosol. Acyl-CoA dehydrogenase (hexanoyl-CoA) (EC 1.3.99.3), encoded by WP_022798018.1 or WP_022798038.1 or WP_022799268.1.
- (S)-3-Hydroxyhexanoyl-CoA + Nicotinamide adenine dinucleotide => 3-Oxohexanoyl-CoA + H+ + Nicotinamide adenine dinucleotide - reduced in the cytosol. 3-hydroxyacyl-CoA dehydrogenase (3-oxohexanoyl-CoA) (EC 1.1.1.35), encoded by WP_022798753.1.
- Acetyl-CoA + Hexanoyl-CoA (n-C6:0CoA) <=> 3-Oxooctanoyl-CoA + Coenzyme A in the cytosol. Acetyl-CoA C-acyltransferase (hexanoyl-CoA) (r) (EC 2.3.1.9), encoded by WP_022799322.1.
- 3-Oxooctanoyl-CoA + H+ + Nicotinamide adenine dinucleotide - reduced <=> (S)-3-Hydroxyoctanoyl-CoA + Nicotinamide adenine dinucleotide in the cytosol. 3-hydroxyacyl-CoA dehydrogenase (3-oxooctanoyl-CoA) (EC 1.1.1.35), encoded by WP_022797941.1 or WP_028490804.1.
- (S)-3-Hydroxyoctanoyl-CoA <=> H2O + Trans-Oct-2-enoyl-CoA in the cytosol. 3-hydroxyacyl-CoA dehydratase (3-hydroxyoctanoyl-CoA) (EC 4.2.1.74), encoded by WP_022798928.1 or WP_022799198.1.
- Flavin adenine dinucleotide oxidized + Octanoyl-CoA (n-C8:0CoA) <=> Flavin adenine dinucleotide reduced + Trans-Oct-2-enoyl-CoA in the cytosol. Acyl-CoA dehydrogenase (octanoyl-CoA) (EC 1.3.99.3), encoded by WP_022798018.1 or WP_022798038.1.
- (S)-3-Hydroxyoctanoyl-CoA + Nicotinamide adenine dinucleotide => 3-Oxooctanoyl-CoA + H+ + Nicotinamide adenine dinucleotide - reduced in the cytosol. 3-hydroxyacyl-CoA dehydrogenase (3-oxooctanoyl-CoA) (EC 1.1.1.35), encoded by WP_022798753.1.
- Acetyl-CoA + Octanoyl-CoA (n-C8:0CoA) <=> 3-Oxodecanoyl-CoA + Coenzyme A in the cytosol. Acetyl-CoA C-acyltransferase (octanoyl-CoA) (r) (EC 2.3.1.9), encoded by WP_022799322.1.
- 3-Oxodecanoyl-CoA + H+ + Nicotinamide adenine dinucleotide - reduced <=> (S)-3-Hydroxydecanoyl-CoA + Nicotinamide adenine dinucleotide in the cytosol. 3-hydroxyacyl-CoA dehydrogenase (3-oxodecanoyl-CoA) (EC 1.1.1.35), encoded by WP_022797941.1 or WP_028490804.1.
- (S)-3-Hydroxydecanoyl-CoA <=> Trans-Dec-2-enoyl-CoA + H2O in the cytosol. 3-hydroxyacyl-CoA dehydratase (3-hydroxydecanoyl-CoA) (EC 4.2.1.74), encoded by WP_022798928.1 or WP_022799198.1.
- Decanoyl-CoA (n-C10:0CoA) + Flavin adenine dinucleotide oxidized <=> Trans-Dec-2-enoyl-CoA + Flavin adenine dinucleotide reduced in the cytosol. Acyl-CoA dehydrogenase (decanoyl-CoA) (EC 1.3.99.3), encoded by WP_022798018.1 or WP_022798038.1.
- (S)-3-Hydroxydecanoyl-CoA + Nicotinamide adenine dinucleotide => 3-Oxodecanoyl-CoA + H+ + Nicotinamide adenine dinucleotide - reduced in the cytosol. 3-hydroxyacyl-CoA dehydrogenase (3-oxodecanoyl-CoA) (EC 1.1.1.35), encoded by WP_022798753.1.
- Acetyl-CoA + Dodecanoyl-CoA (n-C12:0CoA) <=> 3-Oxotetradecanoyl-CoA + Coenzyme A in the cytosol. Acetyl-CoA C-acyltransferase (dodecanoyl-CoA) (r) (EC 2.3.1.9), encoded by WP_022799322.1.
- 3-Oxotetradecanoyl-CoA + H+ + Nicotinamide adenine dinucleotide - reduced <=> (S)-3-Hydroxytetradecanoyl-CoA + Nicotinamide adenine dinucleotide in the cytosol. 3-hydroxyacyl-CoA dehydrogenase (3-oxotetradecanoyl-CoA) (EC 1.1.1.35), encoded by WP_022797941.1 or WP_028490804.1.
- (S)-3-Hydroxytetradecanoyl-CoA <=> H2O + Trans-Tetradec-2-enoyl-CoA in the cytosol. 3-hydroxyacyl-CoA dehydratase (3-hydroxytetradecanoyl-CoA) (EC 4.2.1.74), encoded by WP_022798928.1 or WP_022799198.1.
- Flavin adenine dinucleotide oxidized + Tetradecanoyl-CoA (n-C14:0CoA) <=> Flavin adenine dinucleotide reduced + Trans-Tetradec-2-enoyl-CoA in the cytosol. Acyl-CoA dehydrogenase (tetradecanoyl-CoA) (EC 1.3.99.3), encoded by WP_022798018.1 or WP_022798038.1.
- Tetradecenoyl-CoA (n-C14:1CoA) <=> Trans-Tetradec-2-enoyl-CoA in the cytosol. 3-cis-2-trans-enoyl-CoA isomerase (EC 5.3.3.8), encoded by WP_022798928.1 or WP_022799198.1.
- (S)-3-Hydroxytetradecanoyl-CoA + Nicotinamide adenine dinucleotide => 3-Oxotetradecanoyl-CoA + H+ + Nicotinamide adenine dinucleotide - reduced in the cytosol. 3-hydroxyacyl-CoA dehydrogenase (3-oxotetradecanoyl-CoA) (EC 1.1.1.35), encoded by WP_022798753.1.
- Acetyl-CoA + Tetradecanoyl-CoA (n-C14:0CoA) <=> 3-Oxohexadecanoyl-CoA + Coenzyme A in the cytosol. Acetyl-CoA C-acyltransferase (tetradecanoyl-CoA) (r) (EC 2.3.1.9), encoded by WP_022799322.1.
- 3-Oxohexadecanoyl-CoA + H+ + Nicotinamide adenine dinucleotide - reduced <=> (S)-3-Hydroxyhexadecanoyl-CoA + Nicotinamide adenine dinucleotide in the cytosol. 3-hydroxyacyl-CoA dehydrogenase (3-oxohexadecanoyl-CoA) (EC 1.1.1.35), encoded by WP_022797941.1 or WP_028490804.1.
- (S)-3-Hydroxyhexadecanoyl-CoA <=> H2O + Trans-Hexadec-2-enoyl-CoA in the cytosol. 3-hydroxyacyl-CoA dehydratase (3-hydroxyhexadecanoyl-CoA) (EC 4.2.1.74), encoded by WP_022798928.1 or WP_022799198.1.
- Flavin adenine dinucleotide oxidized + Palmitoyl-CoA (n-C16:0CoA) <=> Flavin adenine dinucleotide reduced + Trans-Hexadec-2-enoyl-CoA in the cytosol. Acyl-CoA dehydrogenase (hexadecanoyl-CoA) (EC 1.3.99.3), encoded by WP_022798018.1 or WP_022798038.1.
- Hexadecenoyl-CoA (n-C16:1CoA) <=> Trans-Hexadec-2-enoyl-CoA in the cytosol. 3-cis-2-trans-enoyl-CoA isomerase (EC 5.3.3.8), encoded by WP_022798928.1 or WP_022799198.1.
- (S)-3-Hydroxyhexadecanoyl-CoA + Nicotinamide adenine dinucleotide => 3-Oxohexadecanoyl-CoA + H+ + Nicotinamide adenine dinucleotide - reduced in the cytosol. 3-hydroxyacyl-CoA dehydrogenase (3-oxohexadecanoyl-CoA) (EC 1.1.1.35), encoded by WP_022798753.1.
- Acetyl-CoA + ATP + Bicarbonate => ADP + H+ + Malonyl-CoA + Phosphate in the cytosol. Acetyl-CoA carboxylase (EC 6.4.1.2), encoded by WP_022798847.1 and WP_022798848.1 and WP_022798955.1 and WP_022798956.1.
- Acyl carrier protein + Malonyl-CoA <=> Coenzyme A + Malonyl-[acyl-carrier protein] in the cytosol. Malonyl-CoA-ACP transacylase (EC 2.3.1.86), encoded by WP_022798064.1 or (WP_022798062.1 and WP_022798064.1).
- Acetyl-ACP + H+ + Malonyl-[acyl-carrier protein] => Acyl carrier protein + Acetoacetyl-ACP + CO2 in the cytosol. Beta-ketoacyl-ACP synthase (EC 2.3.1.86), encoded by WP_022797567.1 or WP_022798061.1 or WP_022798065.1.
- Acyl carrier protein + Acetyl-CoA <=> Acetyl-ACP + Coenzyme A in the cytosol. Acetyl-CoA ACP transacylase (EC 2.3.1.86), encoded by WP_022797567.1 or WP_022798061.1 or WP_022798065.1.
- Acetyl-CoA + H+ + Malonyl-[acyl-carrier protein] => Acetoacetyl-ACP + CO2 + Coenzyme A in the cytosol. Beta-ketoacyl-ACP synthase (2) (EC 2.3.1.180), encoded by WP_022797567.1 or WP_022798061.1 or WP_022798065.1.
- Dodecanoyl-ACP (n-C12:0ACP) + 2 H+ + Malonyl-[acyl-carrier protein] + Nicotinamide adenine dinucleotide phosphate - reduced => (R)-3-Hydroxytetradecanoyl-[acyl-carrier protein] + Acyl carrier protein + CO2 + Nicotinamide adenine dinucleotide phosphate in the cytosol. 3-hydroxy-myristoyl-ACP synthesis, encoded by WP_022798061.1 and WP_022799038.1.
- H+ + Malonyl-[acyl-carrier protein] => Acetyl-ACP + CO2 in the cytosol. Malonyl-ACP decarboxylase (EC 4.1.1.87), encoded by WP_022797567.1 or WP_022798061.1 or WP_022798065.1.
- Dodecanoyl-CoA (n-C12:0CoA) + Flavin adenine dinucleotide oxidized => Trans-Dodec-2-enoyl-CoA + Flavin adenine dinucleotide reduced in the cytosol. Acyl-CoA dehydrogenase (dodecanoyl-CoA) (EC 1.3.99.3), encoded by WP_022798018.1 or WP_022798038.1.
- (S)-3-Hydroxydodecanoyl-CoA <=> Trans-Dodec-2-enoyl-CoA + H2O in the cytosol. 3-hydroxyacyl-CoA dehydratase (3-hydroxydodecanoyl-CoA) (EC 4.2.1.74), encoded by WP_022798928.1 or WP_022799198.1.
- Flavin adenine dinucleotide oxidized + Stearoyl-CoA (n-C18:0CoA) <=> Flavin adenine dinucleotide reduced + Trans-Octadec-2-enoyl-CoA in the cytosol. Acyl-CoA dehydrogenase (octadecanoyl-CoA), encoded by WP_022798018.1 or WP_022798038.1.
- Octadecenoyl-CoA (n-C18:1CoA) <=> Trans-Octadec-2-enoyl-CoA in the cytosol. 3-cis-2-trans-enoyl-CoA isomerase (EC 5.3.3.8), encoded by WP_022798928.1 or WP_022799198.1.
- (S)-3-Hydroxyoctadecanoyl-CoA <=> H2O + Trans-Octadec-2-enoyl-CoA in the cytosol. 3-hydroxyacyl-CoA dehydratase (3-hydroxyoctadecanoyl-CoA) (EC 4.2.1.134), encoded by WP_022798928.1 or WP_022799198.1.
- 3-Oxooctadecanoyl-CoA + H+ + Nicotinamide adenine dinucleotide - reduced <=> (S)-3-Hydroxyoctadecanoyl-CoA + Nicotinamide adenine dinucleotide in the cytosol. 3-hydroxyacyl-CoA dehydrogenase (3-oxooctadecanoyl-CoA), peroxisomal (EC 1.1.1.35), encoded by WP_022797941.1.
- 3-Oxododecanoyl-CoA + Coenzyme A => Acetyl-CoA + Decanoyl-CoA (n-C10:0CoA) in the cytosol. Acetyl-CoA C-acyltransferase (decanoyl-CoA) (r) (EC 2.3.1.9), encoded by WP_022799322.1.
- 3-Oxododecanoyl-CoA + H+ + Nicotinamide adenine dinucleotide - reduced <=> (S)-3-Hydroxydodecanoyl-CoA + Nicotinamide adenine dinucleotide in the cytosol. 3-hydroxyacyl-CoA dehydrogenase (3-oxododecanoyl-CoA) (EC 1.1.1.35), encoded by WP_022797941.1 or WP_028490804.1.
- (S)-3-Hydroxydodecanoyl-CoA + Nicotinamide adenine dinucleotide => 3-Oxododecanoyl-CoA + H+ + Nicotinamide adenine dinucleotide - reduced in the cytosol. 3-hydroxyacyl-CoA dehydrogenase (3-oxododecanoyl-CoA) (EC 1.1.1.35), encoded by WP_022798753.1.